ecHumanGEM_batch (ecModels, model): Estrogen metabolism (part 6 of 7)
Organism: Homo sapiens
1488 reactions and 71 genes.

reaction | equation | compartment | EC | gene rule | PMID
HMR_2108No4: (No4) | 2.0276e-07 prot_Q99735 [cytosol] + pmet_HMR_2108 [endoplasmic reticulum] → 2-hydroxy-17beta-estradiol-4-S-glutathione [endoplasmic reticulum] | several | - | MGST2 | -
HMR_2108No5: (No5) | 2.0276e-07 prot_O43708 [cytosol] + pmet_HMR_2108 [endoplasmic reticulum] → 2-hydroxy-17beta-estradiol-4-S-glutathione [endoplasmic reticulum] | several | - | GSTZ1 | -
HMR_2108No6: (No6) | 2.0276e-07 prot_P0CG30 [cytosol] + pmet_HMR_2108 [endoplasmic reticulum] → 2-hydroxy-17beta-estradiol-4-S-glutathione [endoplasmic reticulum] | several | - | GSTT2B | -
HMR_2108No7: (No7) | 2.0276e-07 prot_P09488 [cytosol] + pmet_HMR_2108 [endoplasmic reticulum] → 2-hydroxy-17beta-estradiol-4-S-glutathione [endoplasmic reticulum] | several | - | GSTM1 | -
HMR_2108No8: (No8) | 2.0276e-07 prot_P46439 [cytosol] + pmet_HMR_2108 [endoplasmic reticulum] → 2-hydroxy-17beta-estradiol-4-S-glutathione [endoplasmic reticulum] | several | - | GSTM5 | -
HMR_2108No9: (No9) | 2.0276e-07 prot_P21266 [cytosol] + pmet_HMR_2108 [endoplasmic reticulum] → 2-hydroxy-17beta-estradiol-4-S-glutathione [endoplasmic reticulum] | several | - | GSTM3 | -
HMR_2108No10: (No10) | 2.0276e-07 prot_O14880 [cytosol] + pmet_HMR_2108 [endoplasmic reticulum] → 2-hydroxy-17beta-estradiol-4-S-glutathione [endoplasmic reticulum] | several | - | MGST3 | -
HMR_2108No11: (No11) | 2.0276e-07 prot_P78417 [cytosol] + pmet_HMR_2108 [endoplasmic reticulum] → 2-hydroxy-17beta-estradiol-4-S-glutathione [endoplasmic reticulum] | several | - | GSTO1 | -
HMR_2108No12: (No12) | 2.0276e-07 prot_O60760 [cytosol] + pmet_HMR_2108 [endoplasmic reticulum] → 2-hydroxy-17beta-estradiol-4-S-glutathione [endoplasmic reticulum] | several | - | HPGDS | -
HMR_2108No13: (No13) | 2.0276e-07 prot_Q03013 [cytosol] + pmet_HMR_2108 [endoplasmic reticulum] → 2-hydroxy-17beta-estradiol-4-S-glutathione [endoplasmic reticulum] | several | - | GSTM4 | -
HMR_2108No14: (No14) | 2.0276e-07 prot_O15217 [cytosol] + pmet_HMR_2108 [endoplasmic reticulum] → 2-hydroxy-17beta-estradiol-4-S-glutathione [endoplasmic reticulum] | several | - | GSTA4 | -
HMR_2108No15: (No15) | 2.0276e-07 prot_Q16772 [cytosol] + pmet_HMR_2108 [endoplasmic reticulum] → 2-hydroxy-17beta-estradiol-4-S-glutathione [endoplasmic reticulum] | several | - | GSTA3 | -
HMR_2108No16: (No16) | 2.0276e-07 prot_Q7RTV2 [cytosol] + pmet_HMR_2108 [endoplasmic reticulum] → 2-hydroxy-17beta-estradiol-4-S-glutathione [endoplasmic reticulum] | several | - | GSTA5 | -
HMR_2108No17: (No17) | 2.0276e-07 prot_Q9Y2Q3 [cytosol] + pmet_HMR_2108 [endoplasmic reticulum] → 2-hydroxy-17beta-estradiol-4-S-glutathione [endoplasmic reticulum] | several | - | GSTK1 | -
HMR_2108No18: (No18) | 2.0276e-07 prot_P28161 [cytosol] + pmet_HMR_2108 [endoplasmic reticulum] → 2-hydroxy-17beta-estradiol-4-S-glutathione [endoplasmic reticulum] | several | - | GSTM2 | -
HMR_2108No19: (No19) | 2.0276e-07 prot_P08263 [cytosol] + pmet_HMR_2108 [endoplasmic reticulum] → 2-hydroxy-17beta-estradiol-4-S-glutathione [endoplasmic reticulum] | several | - | GSTA1 | -
HMR_2108No20: (No20) | 2.0276e-07 prot_P09210 [cytosol] + pmet_HMR_2108 [endoplasmic reticulum] → 2-hydroxy-17beta-estradiol-4-S-glutathione [endoplasmic reticulum] | several | - | GSTA2 | -
HMR_2097_REVNo2: (reversible) (No2) | 2.8935e-08 prot_Q9H4Y5 [cytosol] + pmet_HMR_2097_REV [endoplasmic reticulum] → 17beta-estradiol-3,4-quinone [endoplasmic reticulum] + GSH [endoplasmic reticulum] | several | - | GSTO2 | -
HMR_2097_REVNo3: (reversible) (No3) | 2.8935e-08 prot_P09211 [cytosol] + pmet_HMR_2097_REV [endoplasmic reticulum] → 17beta-estradiol-3,4-quinone [endoplasmic reticulum] + GSH [endoplasmic reticulum] | several | - | GSTP1 | -
HMR_2097_REVNo4: (reversible) (No4) | 2.8935e-08 prot_Q99735 [cytosol] + pmet_HMR_2097_REV [endoplasmic reticulum] → 17beta-estradiol-3,4-quinone [endoplasmic reticulum] + GSH [endoplasmic reticulum] | several | - | MGST2 | -
HMR_2097_REVNo5: (reversible) (No5) | 2.8935e-08 prot_O43708 [cytosol] + pmet_HMR_2097_REV [endoplasmic reticulum] → 17beta-estradiol-3,4-quinone [endoplasmic reticulum] + GSH [endoplasmic reticulum] | several | - | GSTZ1 | -
HMR_2097_REVNo6: (reversible) (No6) | 2.8935e-08 prot_P0CG30 [cytosol] + pmet_HMR_2097_REV [endoplasmic reticulum] → 17beta-estradiol-3,4-quinone [endoplasmic reticulum] + GSH [endoplasmic reticulum] | several | - | GSTT2B | -
HMR_2097_REVNo7: (reversible) (No7) | 2.8935e-08 prot_P09488 [cytosol] + pmet_HMR_2097_REV [endoplasmic reticulum] → 17beta-estradiol-3,4-quinone [endoplasmic reticulum] + GSH [endoplasmic reticulum] | several | - | GSTM1 | -
HMR_2097_REVNo8: (reversible) (No8) | 2.8935e-08 prot_P46439 [cytosol] + pmet_HMR_2097_REV [endoplasmic reticulum] → 17beta-estradiol-3,4-quinone [endoplasmic reticulum] + GSH [endoplasmic reticulum] | several | - | GSTM5 | -
HMR_2097_REVNo9: (reversible) (No9) | 2.8935e-08 prot_P21266 [cytosol] + pmet_HMR_2097_REV [endoplasmic reticulum] → 17beta-estradiol-3,4-quinone [endoplasmic reticulum] + GSH [endoplasmic reticulum] | several | - | GSTM3 | -
HMR_2097_REVNo10: (reversible) (No10) | 2.8935e-08 prot_O14880 [cytosol] + pmet_HMR_2097_REV [endoplasmic reticulum] → 17beta-estradiol-3,4-quinone [endoplasmic reticulum] + GSH [endoplasmic reticulum] | several | - | MGST3 | -
HMR_2097_REVNo11: (reversible) (No11) | 2.8935e-08 prot_P78417 [cytosol] + pmet_HMR_2097_REV [endoplasmic reticulum] → 17beta-estradiol-3,4-quinone [endoplasmic reticulum] + GSH [endoplasmic reticulum] | several | - | GSTO1 | -
HMR_2097_REVNo12: (reversible) (No12) | 2.8935e-08 prot_O60760 [cytosol] + pmet_HMR_2097_REV [endoplasmic reticulum] → 17beta-estradiol-3,4-quinone [endoplasmic reticulum] + GSH [endoplasmic reticulum] | several | - | HPGDS | -
HMR_2097_REVNo13: (reversible) (No13) | 2.8935e-08 prot_Q03013 [cytosol] + pmet_HMR_2097_REV [endoplasmic reticulum] → 17beta-estradiol-3,4-quinone [endoplasmic reticulum] + GSH [endoplasmic reticulum] | several | - | GSTM4 | -
HMR_2097_REVNo14: (reversible) (No14) | 2.8935e-08 prot_O15217 [cytosol] + pmet_HMR_2097_REV [endoplasmic reticulum] → 17beta-estradiol-3,4-quinone [endoplasmic reticulum] + GSH [endoplasmic reticulum] | several | - | GSTA4 | -
HMR_2097_REVNo15: (reversible) (No15) | 2.8935e-08 prot_Q16772 [cytosol] + pmet_HMR_2097_REV [endoplasmic reticulum] → 17beta-estradiol-3,4-quinone [endoplasmic reticulum] + GSH [endoplasmic reticulum] | several | - | GSTA3 | -
HMR_2097_REVNo16: (reversible) (No16) | 2.8935e-08 prot_Q7RTV2 [cytosol] + pmet_HMR_2097_REV [endoplasmic reticulum] → 17beta-estradiol-3,4-quinone [endoplasmic reticulum] + GSH [endoplasmic reticulum] | several | - | GSTA5 | -
HMR_2097_REVNo17: (reversible) (No17) | 2.8935e-08 prot_Q9Y2Q3 [cytosol] + pmet_HMR_2097_REV [endoplasmic reticulum] → 17beta-estradiol-3,4-quinone [endoplasmic reticulum] + GSH [endoplasmic reticulum] | several | - | GSTK1 | -
HMR_2097_REVNo18: (reversible) (No18) | 2.8935e-08 prot_P28161 [cytosol] + pmet_HMR_2097_REV [endoplasmic reticulum] → 17beta-estradiol-3,4-quinone [endoplasmic reticulum] + GSH [endoplasmic reticulum] | several | - | GSTM2 | -
HMR_2097_REVNo19: (reversible) (No19) | 2.8935e-08 prot_P08263 [cytosol] + pmet_HMR_2097_REV [endoplasmic reticulum] → 17beta-estradiol-3,4-quinone [endoplasmic reticulum] + GSH [endoplasmic reticulum] | several | - | GSTA1 | -
HMR_2097_REVNo20: (reversible) (No20) | 2.8935e-08 prot_P09210 [cytosol] + pmet_HMR_2097_REV [endoplasmic reticulum] → 17beta-estradiol-3,4-quinone [endoplasmic reticulum] + GSH [endoplasmic reticulum] | several | - | GSTA2 | -
HMR_2097No2: (No2) | 2.0276e-07 prot_Q9H4Y5 [cytosol] + pmet_HMR_2097 [endoplasmic reticulum] → 4-hydroxy-17beta-estradiol-2-S-glutathione [endoplasmic reticulum] | several | - | GSTO2 | -
HMR_2097No3: (No3) | 2.0276e-07 prot_P09211 [cytosol] + pmet_HMR_2097 [endoplasmic reticulum] → 4-hydroxy-17beta-estradiol-2-S-glutathione [endoplasmic reticulum] | several | - | GSTP1 | -
HMR_2097No4: (No4) | 2.0276e-07 prot_Q99735 [cytosol] + pmet_HMR_2097 [endoplasmic reticulum] → 4-hydroxy-17beta-estradiol-2-S-glutathione [endoplasmic reticulum] | several | - | MGST2 | -
HMR_2097No5: (No5) | 2.0276e-07 prot_O43708 [cytosol] + pmet_HMR_2097 [endoplasmic reticulum] → 4-hydroxy-17beta-estradiol-2-S-glutathione [endoplasmic reticulum] | several | - | GSTZ1 | -
HMR_2097No6: (No6) | 2.0276e-07 prot_P0CG30 [cytosol] + pmet_HMR_2097 [endoplasmic reticulum] → 4-hydroxy-17beta-estradiol-2-S-glutathione [endoplasmic reticulum] | several | - | GSTT2B | -
HMR_2097No7: (No7) | 2.0276e-07 prot_P09488 [cytosol] + pmet_HMR_2097 [endoplasmic reticulum] → 4-hydroxy-17beta-estradiol-2-S-glutathione [endoplasmic reticulum] | several | - | GSTM1 | -
HMR_2097No8: (No8) | 2.0276e-07 prot_P46439 [cytosol] + pmet_HMR_2097 [endoplasmic reticulum] → 4-hydroxy-17beta-estradiol-2-S-glutathione [endoplasmic reticulum] | several | - | GSTM5 | -
HMR_2097No9: (No9) | 2.0276e-07 prot_P21266 [cytosol] + pmet_HMR_2097 [endoplasmic reticulum] → 4-hydroxy-17beta-estradiol-2-S-glutathione [endoplasmic reticulum] | several | - | GSTM3 | -
HMR_2097No10: (No10) | 2.0276e-07 prot_O14880 [cytosol] + pmet_HMR_2097 [endoplasmic reticulum] → 4-hydroxy-17beta-estradiol-2-S-glutathione [endoplasmic reticulum] | several | - | MGST3 | -
HMR_2097No11: (No11) | 2.0276e-07 prot_P78417 [cytosol] + pmet_HMR_2097 [endoplasmic reticulum] → 4-hydroxy-17beta-estradiol-2-S-glutathione [endoplasmic reticulum] | several | - | GSTO1 | -
HMR_2097No12: (No12) | 2.0276e-07 prot_O60760 [cytosol] + pmet_HMR_2097 [endoplasmic reticulum] → 4-hydroxy-17beta-estradiol-2-S-glutathione [endoplasmic reticulum] | several | - | HPGDS | -
HMR_2097No13: (No13) | 2.0276e-07 prot_Q03013 [cytosol] + pmet_HMR_2097 [endoplasmic reticulum] → 4-hydroxy-17beta-estradiol-2-S-glutathione [endoplasmic reticulum] | several | - | GSTM4 | -
HMR_2097No14: (No14) | 2.0276e-07 prot_O15217 [cytosol] + pmet_HMR_2097 [endoplasmic reticulum] → 4-hydroxy-17beta-estradiol-2-S-glutathione [endoplasmic reticulum] | several | - | GSTA4 | -
HMR_2097No15: (No15) | 2.0276e-07 prot_Q16772 [cytosol] + pmet_HMR_2097 [endoplasmic reticulum] → 4-hydroxy-17beta-estradiol-2-S-glutathione [endoplasmic reticulum] | several | - | GSTA3 | -
HMR_2097No16: (No16) | 2.0276e-07 prot_Q7RTV2 [cytosol] + pmet_HMR_2097 [endoplasmic reticulum] → 4-hydroxy-17beta-estradiol-2-S-glutathione [endoplasmic reticulum] | several | - | GSTA5 | -
HMR_2097No17: (No17) | 2.0276e-07 prot_Q9Y2Q3 [cytosol] + pmet_HMR_2097 [endoplasmic reticulum] → 4-hydroxy-17beta-estradiol-2-S-glutathione [endoplasmic reticulum] | several | - | GSTK1 | -
HMR_2097No18: (No18) | 2.0276e-07 prot_P28161 [cytosol] + pmet_HMR_2097 [endoplasmic reticulum] → 4-hydroxy-17beta-estradiol-2-S-glutathione [endoplasmic reticulum] | several | - | GSTM2 | -
HMR_2097No19: (No19) | 2.0276e-07 prot_P08263 [cytosol] + pmet_HMR_2097 [endoplasmic reticulum] → 4-hydroxy-17beta-estradiol-2-S-glutathione [endoplasmic reticulum] | several | - | GSTA1 | -
HMR_2097No20: (No20) | 2.0276e-07 prot_P09210 [cytosol] + pmet_HMR_2097 [endoplasmic reticulum] → 4-hydroxy-17beta-estradiol-2-S-glutathione [endoplasmic reticulum] | several | - | GSTA2 | -
HMR_2074No2: (No2) | 2.8935e-08 prot_Q9H4Y5 [cytosol] + pmet_HMR_2074 [endoplasmic reticulum] → estrone-2,3-quinone [endoplasmic reticulum] + GSH [endoplasmic reticulum] | several | - | GSTO2 | -
HMR_2074No3: (No3) | 2.8935e-08 prot_P09211 [cytosol] + pmet_HMR_2074 [endoplasmic reticulum] → estrone-2,3-quinone [endoplasmic reticulum] + GSH [endoplasmic reticulum] | several | - | GSTP1 | -
HMR_2074No4: (No4) | 2.8935e-08 prot_Q99735 [cytosol] + pmet_HMR_2074 [endoplasmic reticulum] → estrone-2,3-quinone [endoplasmic reticulum] + GSH [endoplasmic reticulum] | several | - | MGST2 | -
HMR_2074No5: (No5) | 2.8935e-08 prot_O43708 [cytosol] + pmet_HMR_2074 [endoplasmic reticulum] → estrone-2,3-quinone [endoplasmic reticulum] + GSH [endoplasmic reticulum] | several | - | GSTZ1 | -
HMR_2074No6: (No6) | 2.8935e-08 prot_P0CG30 [cytosol] + pmet_HMR_2074 [endoplasmic reticulum] → estrone-2,3-quinone [endoplasmic reticulum] + GSH [endoplasmic reticulum] | several | - | GSTT2B | -
HMR_2074No7: (No7) | 2.8935e-08 prot_P09488 [cytosol] + pmet_HMR_2074 [endoplasmic reticulum] → estrone-2,3-quinone [endoplasmic reticulum] + GSH [endoplasmic reticulum] | several | - | GSTM1 | -
HMR_2074No8: (No8) | 2.8935e-08 prot_P46439 [cytosol] + pmet_HMR_2074 [endoplasmic reticulum] → estrone-2,3-quinone [endoplasmic reticulum] + GSH [endoplasmic reticulum] | several | - | GSTM5 | -
HMR_2074No9: (No9) | 2.8935e-08 prot_P21266 [cytosol] + pmet_HMR_2074 [endoplasmic reticulum] → estrone-2,3-quinone [endoplasmic reticulum] + GSH [endoplasmic reticulum] | several | - | GSTM3 | -
HMR_2074No10: (No10) | 2.8935e-08 prot_O14880 [cytosol] + pmet_HMR_2074 [endoplasmic reticulum] → estrone-2,3-quinone [endoplasmic reticulum] + GSH [endoplasmic reticulum] | several | - | MGST3 | -
HMR_2074No11: (No11) | 2.8935e-08 prot_P78417 [cytosol] + pmet_HMR_2074 [endoplasmic reticulum] → estrone-2,3-quinone [endoplasmic reticulum] + GSH [endoplasmic reticulum] | several | - | GSTO1 | -
HMR_2074No12: (No12) | 2.8935e-08 prot_O60760 [cytosol] + pmet_HMR_2074 [endoplasmic reticulum] → estrone-2,3-quinone [endoplasmic reticulum] + GSH [endoplasmic reticulum] | several | - | HPGDS | -
HMR_2074No13: (No13) | 2.8935e-08 prot_Q03013 [cytosol] + pmet_HMR_2074 [endoplasmic reticulum] → estrone-2,3-quinone [endoplasmic reticulum] + GSH [endoplasmic reticulum] | several | - | GSTM4 | -
HMR_2074No14: (No14) | 2.8935e-08 prot_O15217 [cytosol] + pmet_HMR_2074 [endoplasmic reticulum] → estrone-2,3-quinone [endoplasmic reticulum] + GSH [endoplasmic reticulum] | several | - | GSTA4 | -
HMR_2074No15: (No15) | 2.8935e-08 prot_Q16772 [cytosol] + pmet_HMR_2074 [endoplasmic reticulum] → estrone-2,3-quinone [endoplasmic reticulum] + GSH [endoplasmic reticulum] | several | - | GSTA3 | -
HMR_2074No16: (No16) | 2.8935e-08 prot_Q7RTV2 [cytosol] + pmet_HMR_2074 [endoplasmic reticulum] → estrone-2,3-quinone [endoplasmic reticulum] + GSH [endoplasmic reticulum] | several | - | GSTA5 | -
HMR_2074No17: (No17) | 2.8935e-08 prot_Q9Y2Q3 [cytosol] + pmet_HMR_2074 [endoplasmic reticulum] → estrone-2,3-quinone [endoplasmic reticulum] + GSH [endoplasmic reticulum] | several | - | GSTK1 | -
HMR_2074No18: (No18) | 2.8935e-08 prot_P28161 [cytosol] + pmet_HMR_2074 [endoplasmic reticulum] → estrone-2,3-quinone [endoplasmic reticulum] + GSH [endoplasmic reticulum] | several | - | GSTM2 | -
HMR_2074No19: (No19) | 2.8935e-08 prot_P08263 [cytosol] + pmet_HMR_2074 [endoplasmic reticulum] → estrone-2,3-quinone [endoplasmic reticulum] + GSH [endoplasmic reticulum] | several | - | GSTA1 | -
HMR_2074No20: (No20) | 2.8935e-08 prot_P09210 [cytosol] + pmet_HMR_2074 [endoplasmic reticulum] → estrone-2,3-quinone [endoplasmic reticulum] + GSH [endoplasmic reticulum] | several | - | GSTA2 | -
HMR_2074_REVNo2: (reversible) (No2) | 2.0276e-07 prot_Q9H4Y5 [cytosol] + pmet_HMR_2074_REV [endoplasmic reticulum] → 2-hydroxyestrone-4-S-glutathione [endoplasmic reticulum] | several | - | GSTO2 | -
HMR_2074_REVNo3: (reversible) (No3) | 2.0276e-07 prot_P09211 [cytosol] + pmet_HMR_2074_REV [endoplasmic reticulum] → 2-hydroxyestrone-4-S-glutathione [endoplasmic reticulum] | several | - | GSTP1 | -
HMR_2074_REVNo4: (reversible) (No4) | 2.0276e-07 prot_Q99735 [cytosol] + pmet_HMR_2074_REV [endoplasmic reticulum] → 2-hydroxyestrone-4-S-glutathione [endoplasmic reticulum] | several | - | MGST2 | -
HMR_2074_REVNo5: (reversible) (No5) | 2.0276e-07 prot_O43708 [cytosol] + pmet_HMR_2074_REV [endoplasmic reticulum] → 2-hydroxyestrone-4-S-glutathione [endoplasmic reticulum] | several | - | GSTZ1 | -
HMR_2074_REVNo6: (reversible) (No6) | 2.0276e-07 prot_P0CG30 [cytosol] + pmet_HMR_2074_REV [endoplasmic reticulum] → 2-hydroxyestrone-4-S-glutathione [endoplasmic reticulum] | several | - | GSTT2B | -
HMR_2074_REVNo7: (reversible) (No7) | 2.0276e-07 prot_P09488 [cytosol] + pmet_HMR_2074_REV [endoplasmic reticulum] → 2-hydroxyestrone-4-S-glutathione [endoplasmic reticulum] | several | - | GSTM1 | -
HMR_2074_REVNo8: (reversible) (No8) | 2.0276e-07 prot_P46439 [cytosol] + pmet_HMR_2074_REV [endoplasmic reticulum] → 2-hydroxyestrone-4-S-glutathione [endoplasmic reticulum] | several | - | GSTM5 | -
HMR_2074_REVNo9: (reversible) (No9) | 2.0276e-07 prot_P21266 [cytosol] + pmet_HMR_2074_REV [endoplasmic reticulum] → 2-hydroxyestrone-4-S-glutathione [endoplasmic reticulum] | several | - | GSTM3 | -
HMR_2074_REVNo10: (reversible) (No10) | 2.0276e-07 prot_O14880 [cytosol] + pmet_HMR_2074_REV [endoplasmic reticulum] → 2-hydroxyestrone-4-S-glutathione [endoplasmic reticulum] | several | - | MGST3 | -
HMR_2074_REVNo11: (reversible) (No11) | 2.0276e-07 prot_P78417 [cytosol] + pmet_HMR_2074_REV [endoplasmic reticulum] → 2-hydroxyestrone-4-S-glutathione [endoplasmic reticulum] | several | - | GSTO1 | -
HMR_2074_REVNo12: (reversible) (No12) | 2.0276e-07 prot_O60760 [cytosol] + pmet_HMR_2074_REV [endoplasmic reticulum] → 2-hydroxyestrone-4-S-glutathione [endoplasmic reticulum] | several | - | HPGDS | -
HMR_2074_REVNo13: (reversible) (No13) | 2.0276e-07 prot_Q03013 [cytosol] + pmet_HMR_2074_REV [endoplasmic reticulum] → 2-hydroxyestrone-4-S-glutathione [endoplasmic reticulum] | several | - | GSTM4 | -
HMR_2074_REVNo14: (reversible) (No14) | 2.0276e-07 prot_O15217 [cytosol] + pmet_HMR_2074_REV [endoplasmic reticulum] → 2-hydroxyestrone-4-S-glutathione [endoplasmic reticulum] | several | - | GSTA4 | -
HMR_2074_REVNo15: (reversible) (No15) | 2.0276e-07 prot_Q16772 [cytosol] + pmet_HMR_2074_REV [endoplasmic reticulum] → 2-hydroxyestrone-4-S-glutathione [endoplasmic reticulum] | several | - | GSTA3 | -
HMR_2074_REVNo16: (reversible) (No16) | 2.0276e-07 prot_Q7RTV2 [cytosol] + pmet_HMR_2074_REV [endoplasmic reticulum] → 2-hydroxyestrone-4-S-glutathione [endoplasmic reticulum] | several | - | GSTA5 | -
HMR_2074_REVNo17: (reversible) (No17) | 2.0276e-07 prot_Q9Y2Q3 [cytosol] + pmet_HMR_2074_REV [endoplasmic reticulum] → 2-hydroxyestrone-4-S-glutathione [endoplasmic reticulum] | several | - | GSTK1 | -
HMR_2074_REVNo18: (reversible) (No18) | 2.0276e-07 prot_P28161 [cytosol] + pmet_HMR_2074_REV [endoplasmic reticulum] → 2-hydroxyestrone-4-S-glutathione [endoplasmic reticulum] | several | - | GSTM2 | -
HMR_2074_REVNo19: (reversible) (No19) | 2.0276e-07 prot_P08263 [cytosol] + pmet_HMR_2074_REV [endoplasmic reticulum] → 2-hydroxyestrone-4-S-glutathione [endoplasmic reticulum] | several | - | GSTA1 | -
HMR_2074_REVNo20: (reversible) (No20) | 2.0276e-07 prot_P09210 [cytosol] + pmet_HMR_2074_REV [endoplasmic reticulum] → 2-hydroxyestrone-4-S-glutathione [endoplasmic reticulum] | several | - | GSTA2 | -
HMR_2070No2: (No2) | 2.8935e-08 prot_Q9H4Y5 [cytosol] + pmet_HMR_2070 [endoplasmic reticulum] → estrone-2,3-quinone [endoplasmic reticulum] + GSH [endoplasmic reticulum] | several | - | GSTO2 | -
HMR_2070No3: (No3) | 2.8935e-08 prot_P09211 [cytosol] + pmet_HMR_2070 [endoplasmic reticulum] → estrone-2,3-quinone [endoplasmic reticulum] + GSH [endoplasmic reticulum] | several | - | GSTP1 | -
HMR_2070No4: (No4) | 2.8935e-08 prot_Q99735 [cytosol] + pmet_HMR_2070 [endoplasmic reticulum] → estrone-2,3-quinone [endoplasmic reticulum] + GSH [endoplasmic reticulum] | several | - | MGST2 | -
HMR_2070No5: (No5) | 2.8935e-08 prot_O43708 [cytosol] + pmet_HMR_2070 [endoplasmic reticulum] → estrone-2,3-quinone [endoplasmic reticulum] + GSH [endoplasmic reticulum] | several | - | GSTZ1 | -
HMR_2070No6: (No6) | 2.8935e-08 prot_P0CG30 [cytosol] + pmet_HMR_2070 [endoplasmic reticulum] → estrone-2,3-quinone [endoplasmic reticulum] + GSH [endoplasmic reticulum] | several | - | GSTT2B | -
HMR_2070No7: (No7) | 2.8935e-08 prot_P09488 [cytosol] + pmet_HMR_2070 [endoplasmic reticulum] → estrone-2,3-quinone [endoplasmic reticulum] + GSH [endoplasmic reticulum] | several | - | GSTM1 | -
HMR_2070No8: (No8) | 2.8935e-08 prot_P46439 [cytosol] + pmet_HMR_2070 [endoplasmic reticulum] → estrone-2,3-quinone [endoplasmic reticulum] + GSH [endoplasmic reticulum] | several | - | GSTM5 | -
HMR_2070No9: (No9) | 2.8935e-08 prot_P21266 [cytosol] + pmet_HMR_2070 [endoplasmic reticulum] → estrone-2,3-quinone [endoplasmic reticulum] + GSH [endoplasmic reticulum] | several | - | GSTM3 | -
HMR_2070No10: (No10) | 2.8935e-08 prot_O14880 [cytosol] + pmet_HMR_2070 [endoplasmic reticulum] → estrone-2,3-quinone [endoplasmic reticulum] + GSH [endoplasmic reticulum] | several | - | MGST3 | -
HMR_2070No11: (No11) | 2.8935e-08 prot_P78417 [cytosol] + pmet_HMR_2070 [endoplasmic reticulum] → estrone-2,3-quinone [endoplasmic reticulum] + GSH [endoplasmic reticulum] | several | - | GSTO1 | -
HMR_2070No12: (No12) | 2.8935e-08 prot_O60760 [cytosol] + pmet_HMR_2070 [endoplasmic reticulum] → estrone-2,3-quinone [endoplasmic reticulum] + GSH [endoplasmic reticulum] | several | - | HPGDS | -
HMR_2070No13: (No13) | 2.8935e-08 prot_Q03013 [cytosol] + pmet_HMR_2070 [endoplasmic reticulum] → estrone-2,3-quinone [endoplasmic reticulum] + GSH [endoplasmic reticulum] | several | - | GSTM4 | -
HMR_2070No14: (No14) | 2.8935e-08 prot_O15217 [cytosol] + pmet_HMR_2070 [endoplasmic reticulum] → estrone-2,3-quinone [endoplasmic reticulum] + GSH [endoplasmic reticulum] | several | - | GSTA4 | -
HMR_2070No15: (No15) | 2.8935e-08 prot_Q16772 [cytosol] + pmet_HMR_2070 [endoplasmic reticulum] → estrone-2,3-quinone [endoplasmic reticulum] + GSH [endoplasmic reticulum] | several | - | GSTA3 | -
HMR_2070No16: (No16) | 2.8935e-08 prot_Q7RTV2 [cytosol] + pmet_HMR_2070 [endoplasmic reticulum] → estrone-2,3-quinone [endoplasmic reticulum] + GSH [endoplasmic reticulum] | several | - | GSTA5 | -
HMR_2070No17: (No17) | 2.8935e-08 prot_Q9Y2Q3 [cytosol] + pmet_HMR_2070 [endoplasmic reticulum] → estrone-2,3-quinone [endoplasmic reticulum] + GSH [endoplasmic reticulum] | several | - | GSTK1 | -
HMR_2070No18: (No18) | 2.8935e-08 prot_P28161 [cytosol] + pmet_HMR_2070 [endoplasmic reticulum] → estrone-2,3-quinone [endoplasmic reticulum] + GSH [endoplasmic reticulum] | several | - | GSTM2 | -
HMR_2070No19: (No19) | 2.8935e-08 prot_P08263 [cytosol] + pmet_HMR_2070 [endoplasmic reticulum] → estrone-2,3-quinone [endoplasmic reticulum] + GSH [endoplasmic reticulum] | several | - | GSTA1 | -
HMR_2070No20: (No20) | 2.8935e-08 prot_P09210 [cytosol] + pmet_HMR_2070 [endoplasmic reticulum] → estrone-2,3-quinone [endoplasmic reticulum] + GSH [endoplasmic reticulum] | several | - | GSTA2 | -
arm_HMR_2071: (arm) | 2-hydroxyestrone-1-S-glutathione → pmet_HMR_2071 | peroxisome | - | MGST1 or GSTO2 or GSTP1 or MGST2 or GSTT2 or GSTZ1 or GSTT2B or GSTM1 or GSTM5 or GSTM3 or MGST3 or GSTO1 or HPGDS or GSTM4 or GSTA4 or GSTA3 or GSTA5 or GSTK1 or GSTM2 or GSTA1 or GSTA2 | -
HMR_2071No1: (No1) | 2.8935e-08 prot_P10620 [cytosol] + pmet_HMR_2071 [peroxisome] → estrone-2,3-quinone [peroxisome] + GSH [peroxisome] | several | - | MGST1 | -
arm_HMR_2071_REV: (reversible) (arm) | estrone-2,3-quinone + GSH → pmet_HMR_2071_REV | peroxisome | - | MGST1 or GSTO2 or GSTP1 or MGST2 or GSTT2 or GSTZ1 or GSTT2B or GSTM1 or GSTM5 or GSTM3 or MGST3 or GSTO1 or HPGDS or GSTM4 or GSTA4 or GSTA3 or GSTA5 or GSTK1 or GSTM2 or GSTA1 or GSTA2 | -
HMR_2071_REVNo1: (reversible) (No1) | 2.0276e-07 prot_P10620 [cytosol] + pmet_HMR_2071_REV [peroxisome] → 2-hydroxyestrone-1-S-glutathione [peroxisome] | several | - | MGST1 | -
HMR_2071_REVNo2: (reversible) (No2) | 2.0276e-07 prot_Q9H4Y5 [cytosol] + pmet_HMR_2071_REV [peroxisome] → 2-hydroxyestrone-1-S-glutathione [peroxisome] | several | - | GSTO2 | -
HMR_2071_REVNo3: (reversible) (No3) | 2.0276e-07 prot_P09211 [cytosol] + pmet_HMR_2071_REV [peroxisome] → 2-hydroxyestrone-1-S-glutathione [peroxisome] | several | - | GSTP1 | -
HMR_2071_REVNo4: (reversible) (No4) | 2.0276e-07 prot_Q99735 [cytosol] + pmet_HMR_2071_REV [peroxisome] → 2-hydroxyestrone-1-S-glutathione [peroxisome] | several | - | MGST2 | -
HMR_2071_REVNo5: (reversible) (No5) | 2.0276e-07 prot_O43708 [cytosol] + pmet_HMR_2071_REV [peroxisome] → 2-hydroxyestrone-1-S-glutathione [peroxisome] | several | - | GSTZ1 | -
HMR_2071_REVNo6: (reversible) (No6) | 2.0276e-07 prot_P0CG30 [cytosol] + pmet_HMR_2071_REV [peroxisome] → 2-hydroxyestrone-1-S-glutathione [peroxisome] | several | - | GSTT2B | -
HMR_2071_REVNo7: (reversible) (No7) | 2.0276e-07 prot_P09488 [cytosol] + pmet_HMR_2071_REV [peroxisome] → 2-hydroxyestrone-1-S-glutathione [peroxisome] | several | - | GSTM1 | -
HMR_2071_REVNo8: (reversible) (No8) | 2.0276e-07 prot_P46439 [cytosol] + pmet_HMR_2071_REV [peroxisome] → 2-hydroxyestrone-1-S-glutathione [peroxisome] | several | - | GSTM5 | -
HMR_2071_REVNo9: (reversible) (No9) | 2.0276e-07 prot_P21266 [cytosol] + pmet_HMR_2071_REV [peroxisome] → 2-hydroxyestrone-1-S-glutathione [peroxisome] | several | - | GSTM3 | -
HMR_2071_REVNo10: (reversible) (No10) | 2.0276e-07 prot_O14880 [cytosol] + pmet_HMR_2071_REV [peroxisome] → 2-hydroxyestrone-1-S-glutathione [peroxisome] | several | - | MGST3 | -
HMR_2071_REVNo11: (reversible) (No11) | 2.0276e-07 prot_P78417 [cytosol] + pmet_HMR_2071_REV [peroxisome] → 2-hydroxyestrone-1-S-glutathione [peroxisome] | several | - | GSTO1 | -
HMR_2071_REVNo12: (reversible) (No12) | 2.0276e-07 prot_O60760 [cytosol] + pmet_HMR_2071_REV [peroxisome] → 2-hydroxyestrone-1-S-glutathione [peroxisome] | several | - | HPGDS | -
HMR_2071_REVNo13: (reversible) (No13) | 2.0276e-07 prot_Q03013 [cytosol] + pmet_HMR_2071_REV [peroxisome] → 2-hydroxyestrone-1-S-glutathione [peroxisome] | several | - | GSTM4 | -
HMR_2071_REVNo14: (reversible) (No14) | 2.0276e-07 prot_O15217 [cytosol] + pmet_HMR_2071_REV [peroxisome] → 2-hydroxyestrone-1-S-glutathione [peroxisome] | several | - | GSTA4 | -
HMR_2071_REVNo15: (reversible) (No15) | 2.0276e-07 prot_Q16772 [cytosol] + pmet_HMR_2071_REV [peroxisome] → 2-hydroxyestrone-1-S-glutathione [peroxisome] | several | - | GSTA3 | -
HMR_2071_REVNo16: (reversible) (No16) | 2.0276e-07 prot_Q7RTV2 [cytosol] + pmet_HMR_2071_REV [peroxisome] → 2-hydroxyestrone-1-S-glutathione [peroxisome] | several | - | GSTA5 | -
HMR_2071_REVNo17: (reversible) (No17) | 2.0276e-07 prot_Q9Y2Q3 [cytosol] + pmet_HMR_2071_REV [peroxisome] → 2-hydroxyestrone-1-S-glutathione [peroxisome] | several | - | GSTK1 | -
HMR_2071_REVNo18: (reversible) (No18) | 2.0276e-07 prot_P28161 [cytosol] + pmet_HMR_2071_REV [peroxisome] → 2-hydroxyestrone-1-S-glutathione [peroxisome] | several | - | GSTM2 | -
HMR_2071_REVNo19: (reversible) (No19) | 2.0276e-07 prot_P08263 [cytosol] + pmet_HMR_2071_REV [peroxisome] → 2-hydroxyestrone-1-S-glutathione [peroxisome] | several | - | GSTA1 | -
HMR_2071_REVNo20: (reversible) (No20) | 2.0276e-07 prot_P09210 [cytosol] + pmet_HMR_2071_REV [peroxisome] → 2-hydroxyestrone-1-S-glutathione [peroxisome] | several | - | GSTA2 | -
arm_HMR_2075_REV: (reversible) (arm) | estrone-2,3-quinone + GSH → pmet_HMR_2075_REV | peroxisome | - | MGST1 or GSTO2 or GSTP1 or MGST2 or GSTT2 or GSTZ1 or GSTT2B or GSTM1 or GSTM5 or GSTM3 or MGST3 or GSTO1 or HPGDS or GSTM4 or GSTA4 or GSTA3 or GSTA5 or GSTK1 or GSTM2 or GSTA1 or GSTA2 | -
HMR_2075_REVNo1: (reversible) (No1) | 2.0276e-07 prot_P10620 [cytosol] + pmet_HMR_2075_REV [peroxisome] → 2-hydroxyestrone-4-S-glutathione [peroxisome] | several | - | MGST1 | -
arm_HMR_2075: (arm) | 2-hydroxyestrone-4-S-glutathione → pmet_HMR_2075 | peroxisome | - | MGST1 or GSTO2 or GSTP1 or MGST2 or GSTT2 or GSTZ1 or GSTT2B or GSTM1 or GSTM5 or GSTM3 or MGST3 or GSTO1 or HPGDS or GSTM4 or GSTA4 or GSTA3 or GSTA5 or GSTK1 or GSTM2 or GSTA1 or GSTA2 | -
HMR_2075No1: (No1) | 2.8935e-08 prot_P10620 [cytosol] + pmet_HMR_2075 [peroxisome] → estrone-2,3-quinone [peroxisome] + GSH [peroxisome] | several | - | MGST1 | -
arm_HMR_2098: (arm) | 17beta-estradiol-3,4-quinone + GSH → pmet_HMR_2098 | peroxisome | - | MGST1 or GSTO2 or GSTP1 or MGST2 or GSTT2 or GSTZ1 or GSTT2B or GSTM1 or GSTM5 or GSTM3 or MGST3 or GSTO1 or HPGDS or GSTM4 or GSTA4 or GSTA3 or GSTA5 or GSTK1 or GSTM2 or GSTA1 or GSTA2 | -
HMR_2098No1: (No1) | 2.0276e-07 prot_P10620 [cytosol] + pmet_HMR_2098 [peroxisome] → 4-hydroxy-17beta-estradiol-2-S-glutathione [peroxisome] | several | - | MGST1 | -
arm_HMR_2098_REV: (reversible) (arm) | 4-hydroxy-17beta-estradiol-2-S-glutathione → pmet_HMR_2098_REV | peroxisome | - | MGST1 or GSTO2 or GSTP1 or MGST2 or GSTT2 or GSTZ1 or GSTT2B or GSTM1 or GSTM5 or GSTM3 or MGST3 or GSTO1 or HPGDS or GSTM4 or GSTA4 or GSTA3 or GSTA5 or GSTK1 or GSTM2 or GSTA1 or GSTA2 | -
HMR_2098_REVNo1: (reversible) (No1) | 2.8935e-08 prot_P10620 [cytosol] + pmet_HMR_2098_REV [peroxisome] → 17beta-estradiol-3,4-quinone [peroxisome] + GSH [peroxisome] | several | - | MGST1 | -
arm_HMR_2109: (arm) | 17beta-estradiol-2,3-quinone + GSH → pmet_HMR_2109 | peroxisome | - | MGST1 or GSTO2 or GSTP1 or MGST2 or GSTT2 or GSTZ1 or GSTT2B or GSTM1 or GSTM5 or GSTM3 or MGST3 or GSTO1 or HPGDS or GSTM4 or GSTA4 or GSTA3 or GSTA5 or GSTK1 or GSTM2 or GSTA1 or GSTA2 | -
HMR_2109No1: (No1) | 2.0276e-07 prot_P10620 [cytosol] + pmet_HMR_2109 [peroxisome] → 2-hydroxy-17beta-estradiol-4-S-glutathione [peroxisome] | several | - | MGST1 | -
arm_HMR_2109_REV: (reversible) (arm) | 2-hydroxy-17beta-estradiol-4-S-glutathione → pmet_HMR_2109_REV | peroxisome | - | MGST1 or GSTO2 or GSTP1 or MGST2 or GSTT2 or GSTZ1 or GSTT2B or GSTM1 or GSTM5 or GSTM3 or MGST3 or GSTO1 or HPGDS or GSTM4 or GSTA4 or GSTA3 or GSTA5 or GSTK1 or GSTM2 or GSTA1 or GSTA2 | -
HMR_2109_REVNo1: (reversible) (No1) | 2.8935e-08 prot_P10620 [cytosol] + pmet_HMR_2109_REV [peroxisome] → 17beta-estradiol-2,3-quinone [peroxisome] + GSH [peroxisome] | several | - | MGST1 | -
arm_HMR_2113: (arm) | 17beta-estradiol-2,3-quinone + GSH → pmet_HMR_2113 | peroxisome | - | MGST1 or GSTO2 or GSTP1 or MGST2 or GSTT2 or GSTZ1 or GSTT2B or GSTM1 or GSTM5 or GSTM3 or MGST3 or GSTO1 or HPGDS or GSTM4 or GSTA4 or GSTA3 or GSTA5 or GSTK1 or GSTM2 or GSTA1 or GSTA2 | -
HMR_2113No1: (No1) | 2.0276e-07 prot_P10620 [cytosol] + pmet_HMR_2113 [peroxisome] → 2-hydroxy-17beta-estradiol-1-S-glutathione [peroxisome] | several | - | MGST1 | -
arm_HMR_2113_REV: (reversible) (arm) | 2-hydroxy-17beta-estradiol-1-S-glutathione → pmet_HMR_2113_REV | peroxisome | - | MGST1 or GSTO2 or GSTP1 or MGST2 or GSTT2 or GSTZ1 or GSTT2B or GSTM1 or GSTM5 or GSTM3 or MGST3 or GSTO1 or HPGDS or GSTM4 or GSTA4 or GSTA3 or GSTA5 or GSTK1 or GSTM2 or GSTA1 or GSTA2 | -
HMR_2113_REVNo1: (reversible) (No1) | 2.8935e-08 prot_P10620 [cytosol] + pmet_HMR_2113_REV [peroxisome] → 17beta-estradiol-2,3-quinone [peroxisome] + GSH [peroxisome] | several | - | MGST1 | -
arm_HMR_2086_REV: (reversible) (arm) | estrone-3,4-quinone + GSH → pmet_HMR_2086_REV | peroxisome | - | MGST1 or GSTO2 or GSTP1 or MGST2 or GSTT2 or GSTZ1 or GSTT2B or GSTM1 or GSTM5 or GSTM3 or MGST3 or GSTO1 or HPGDS or GSTM4 or GSTA4 or GSTA3 or GSTA5 or GSTK1 or GSTM2 or GSTA1 or GSTA2 | -
HMR_2086_REVNo1: (reversible) (No1) | 2.0276e-07 prot_P10620 [cytosol] + pmet_HMR_2086_REV [peroxisome] → 4-hydroxyestrone-2-S-glutathione [peroxisome] | several | - | MGST1 | -
arm_HMR_2086: (arm) | 4-hydroxyestrone-2-S-glutathione → pmet_HMR_2086 | peroxisome | - | MGST1 or GSTO2 or GSTP1 or MGST2 or GSTT2 or GSTZ1 or GSTT2B or GSTM1 or GSTM5 or GSTM3 or MGST3 or GSTO1 or HPGDS or GSTM4 or GSTA4 or GSTA3 or GSTA5 or GSTK1 or GSTM2 or GSTA1 or GSTA2 | -
HMR_2086No1: (No1) | 2.8935e-08 prot_P10620 [cytosol] + pmet_HMR_2086 [peroxisome] → estrone-3,4-quinone [peroxisome] + GSH [peroxisome] | several | - | MGST1 | -
HMR_2086No2: (No2) | 2.8935e-08 prot_Q9H4Y5 [cytosol] + pmet_HMR_2086 [peroxisome] → estrone-3,4-quinone [peroxisome] + GSH [peroxisome] | several | - | GSTO2 | -
HMR_2086No3: (No3) | 2.8935e-08 prot_P09211 [cytosol] + pmet_HMR_2086 [peroxisome] → estrone-3,4-quinone [peroxisome] + GSH [peroxisome] | several | - | GSTP1 | -
HMR_2086No4: (No4) | 2.8935e-08 prot_Q99735 [cytosol] + pmet_HMR_2086 [peroxisome] → estrone-3,4-quinone [peroxisome] + GSH [peroxisome] | several | - | MGST2 | -
HMR_2086No5: (No5) | 2.8935e-08 prot_O43708 [cytosol] + pmet_HMR_2086 [peroxisome] → estrone-3,4-quinone [peroxisome] + GSH [peroxisome] | several | - | GSTZ1 | -
HMR_2086No6: (No6) | 2.8935e-08 prot_P0CG30 [cytosol] + pmet_HMR_2086 [peroxisome] → estrone-3,4-quinone [peroxisome] + GSH [peroxisome] | several | - | GSTT2B | -
HMR_2086No7: (No7) | 2.8935e-08 prot_P09488 [cytosol] + pmet_HMR_2086 [peroxisome] → estrone-3,4-quinone [peroxisome] + GSH [peroxisome] | several | - | GSTM1 | -
HMR_2086No8: (No8) | 2.8935e-08 prot_P46439 [cytosol] + pmet_HMR_2086 [peroxisome] → estrone-3,4-quinone [peroxisome] + GSH [peroxisome] | several | - | GSTM5 | -
HMR_2086No9: (No9) | 2.8935e-08 prot_P21266 [cytosol] + pmet_HMR_2086 [peroxisome] → estrone-3,4-quinone [peroxisome] + GSH [peroxisome] | several | - | GSTM3 | -
HMR_2086No10: (No10) | 2.8935e-08 prot_O14880 [cytosol] + pmet_HMR_2086 [peroxisome] → estrone-3,4-quinone [peroxisome] + GSH [peroxisome] | several | - | MGST3 | -
HMR_2086No11: (No11) | 2.8935e-08 prot_P78417 [cytosol] + pmet_HMR_2086 [peroxisome] → estrone-3,4-quinone [peroxisome] + GSH [peroxisome] | several | - | GSTO1 | -
HMR_2086No12: (No12) | 2.8935e-08 prot_O60760 [cytosol] + pmet_HMR_2086 [peroxisome] → estrone-3,4-quinone [peroxisome] + GSH [peroxisome] | several | - | HPGDS | -
HMR_2086No13: (No13) | 2.8935e-08 prot_Q03013 [cytosol] + pmet_HMR_2086 [peroxisome] → estrone-3,4-quinone [peroxisome] + GSH [peroxisome] | several | - | GSTM4 | -
HMR_2086No14: (No14) | 2.8935e-08 prot_O15217 [cytosol] + pmet_HMR_2086 [peroxisome] → estrone-3,4-quinone [peroxisome] + GSH [peroxisome] | several | - | GSTA4 | -
HMR_2086No15: (No15) | 2.8935e-08 prot_Q16772 [cytosol] + pmet_HMR_2086 [peroxisome] → estrone-3,4-quinone [peroxisome] + GSH [peroxisome] | several | - | GSTA3 | -
HMR_2086No16: (No16) | 2.8935e-08 prot_Q7RTV2 [cytosol] + pmet_HMR_2086 [peroxisome] → estrone-3,4-quinone [peroxisome] + GSH [peroxisome] | several | - | GSTA5 | -
HMR_2086No17: (No17) | 2.8935e-08 prot_Q9Y2Q3 [cytosol] + pmet_HMR_2086 [peroxisome] → estrone-3,4-quinone [peroxisome] + GSH [peroxisome] | several | - | GSTK1 | -
HMR_2086No18: (No18) | 2.8935e-08 prot_P28161 [cytosol] + pmet_HMR_2086 [peroxisome] → estrone-3,4-quinone [peroxisome] + GSH [peroxisome] | several | - | GSTM2 | -
HMR_2086No19: (No19) | 2.8935e-08 prot_P08263 [cytosol] + pmet_HMR_2086 [peroxisome] → estrone-3,4-quinone [peroxisome] + GSH [peroxisome] | several | - | GSTA1 | -
HMR_2086No20: (No20) | 2.8935e-08 prot_P09210 [cytosol] + pmet_HMR_2086 [peroxisome] → estrone-3,4-quinone [peroxisome] + GSH [peroxisome] | several | - | GSTA2 | -
HMR_2086_REVNo2: (reversible) (No2) | 2.0276e-07 prot_Q9H4Y5 [cytosol] + pmet_HMR_2086_REV [peroxisome] → 4-hydroxyestrone-2-S-glutathione [peroxisome] | several | - | GSTO2 | -
HMR_2086_REVNo3: (reversible) (No3) | 2.0276e-07 prot_P09211 [cytosol] + pmet_HMR_2086_REV [peroxisome] → 4-hydroxyestrone-2-S-glutathione [peroxisome] | several | - | GSTP1 | -
HMR_2086_REVNo4: (reversible) (No4) | 2.0276e-07 prot_Q99735 [cytosol] + pmet_HMR_2086_REV [peroxisome] → 4-hydroxyestrone-2-S-glutathione [peroxisome] | several | - | MGST2 | -
HMR_2086_REVNo5: (reversible) (No5) | 2.0276e-07 prot_O43708 [cytosol] + pmet_HMR_2086_REV [peroxisome] → 4-hydroxyestrone-2-S-glutathione [peroxisome] | several | - | GSTZ1 | -
HMR_2086_REVNo6: (reversible) (No6) | 2.0276e-07 prot_P0CG30 [cytosol] + pmet_HMR_2086_REV [peroxisome] → 4-hydroxyestrone-2-S-glutathione [peroxisome] | several | - | GSTT2B | -
HMR_2086_REVNo7: (reversible) (No7) | 2.0276e-07 prot_P09488 [cytosol] + pmet_HMR_2086_REV [peroxisome] → 4-hydroxyestrone-2-S-glutathione [peroxisome] | several | - | GSTM1 | -
HMR_2086_REVNo8: (reversible) (No8) | 2.0276e-07 prot_P46439 [cytosol] + pmet_HMR_2086_REV [peroxisome] → 4-hydroxyestrone-2-S-glutathione [peroxisome] | several | - | GSTM5 | -
HMR_2086_REVNo9: (reversible) (No9) | 2.0276e-07 prot_P21266 [cytosol] + pmet_HMR_2086_REV [peroxisome] → 4-hydroxyestrone-2-S-glutathione [peroxisome] | several | - | GSTM3 | -
HMR_2086_REVNo10: (reversible) (No10) | 2.0276e-07 prot_O14880 [cytosol] + pmet_HMR_2086_REV [peroxisome] → 4-hydroxyestrone-2-S-glutathione [peroxisome] | several | - | MGST3 | -
HMR_2086_REVNo11: (reversible) (No11) | 2.0276e-07 prot_P78417 [cytosol] + pmet_HMR_2086_REV [peroxisome] → 4-hydroxyestrone-2-S-glutathione [peroxisome] | several | - | GSTO1 | -
HMR_2086_REVNo12: (reversible) (No12) | 2.0276e-07 prot_O60760 [cytosol] + pmet_HMR_2086_REV [peroxisome] → 4-hydroxyestrone-2-S-glutathione [peroxisome] | several | - | HPGDS | -